Purine biosynthesis in Candidatus Hamiltonella defensa Bemisia tabaci MEAM1

Genome GCF_002285855.1 (Gammaproteobacteria); 16 of 20 orthologous groups present.

- PurF, Glutamine phosphoribosylpyrophosphate amidotransferase (COG0034; EC 2.4.2.14): BA171_RS00440 (WP_016856838.1, 504 aa)
- PurD, Phosphoribosylamine-glycine ligase (COG0151; EC 6.3.4.13): BA171_RS02820 (WP_046493265.1, 428 aa)
- PurN, Folate-dependent phosphoribosylglycinamide formyltransferase (COG0299; EC 2.1.2.2): BA171_RS07250 (WP_046493660.1, 220 aa)
- PurU, Formyltetrahydrofolate hydrolase (COG0788; EC 3.5.1.10): BA171_RS01185 (WP_029589134.1, 283 aa)
- PurL1, Phosphoribosylformylglycinamidine (FGAM) synthase, synthetase domain (COG0046; EC 6.3.5.3): BA171_RS02030 (WP_029589034.1, 1300 aa)
- PurL2, Phosphoribosylformylglycinamidine (FGAM) synthase, glutamine amidotransferase domain (COG0047; EC 6.3.5.3): BA171_RS02030 (WP_029589034.1, 1300 aa)
- PurM, Phosphoribosylaminoimidazole (AIR) synthetase (COG0150; EC 6.3.3.1): BA171_RS07255 (WP_046493655.1, 355 aa)
- PurK, Phosphoribosylaminoimidazole carboxylase (NCAIR synthetase) (COG0026; EC 6.3.4.18): BA171_RS07100 (WP_016857127.1, 365 aa)
- PurE, Phosphoribosylcarboxyaminoimidazole (NCAIR) mutase (COG0041; EC 5.4.99.18): BA171_RS07095 (WP_016857128.1, 174 aa)
- PurC, Phosphoribosylaminoimidazole-succinocarboxamide (SAICAR) synthase (COG0152; EC 6.3.2.6): BA171_RS06215 (WP_016856730.1, 238 aa)
- PurB, Adenylosuccinate lyase (COG0015; EC 4.3.2.2): BA171_RS05455 (WP_016857747.1, 458 aa)
- PurH, Phosphoribosylaminoimidazolecarboxamide formyltransferase (AICAR transformylase) (COG0138; EC 2.1.2.3): BA171_RS02815 (WP_016858098.1, 534 aa)
- PurA, Adenylosuccinate synthase (COG0104; EC 6.3.4.4): BA171_RS00750 (WP_016857230.1, 436 aa)
- GuaB, IMP dehydrogenase/GMP reductase (COG0516; EC 1.1.1.205): BA171_RS05820 (WP_016856814.1, 480 aa)
- GuaA1, GMP synthase, glutamine amidotransferase domain (COG0518; EC 6.3.5.2): BA171_RS05815 (WP_046493184.1, 525 aa)
- GuaA2, GMP synthase, PP-ATPase domain/subunit (COG0519; EC 6.3.5.2): BA171_RS05815 (WP_046493184.1, 525 aa)
Not found in this genome: PurT (COG0027), PurS (COG1828), PurP (COG1759), PurO (COG3363)
